Glycolysis/gluconeogenesis in Carnobacterium maltaromaticum ATCC 35586
Subsystem of AGORA2 Carnobacterium maltaromaticum ATCC 35586, a genome-scale metabolic model of Carnobacterium maltaromaticum ATCC 35586, version 2.01. It holds 29 reactions and 46 genes.

1. 6-phospho-beta-glucosidase (6PHBG), EC 3.2.1.86
   H2O + Salicin 6-phosphate -> 2-(Hydroxymethyl)phenol + D-Glucose 6-phosphate  (cytosol)
   Genes: KQG_RS0112625 or KQG_RS0112620 or KQG_RS0109400 or KQG_RS0115765 or KQG_RS0116835 or KQG_RS0107375 or KQG_RS0104515 or KQG_RS0107565 or KQG_RS0104025 or KQG_RS0110030 or KQG_RS0100875 or KQG_RS0111725 or KQG_RS0105450 or KQG_RS0101485 or KQG_RS0104930 or KQG_RS0113075 or KQG_RS0116465

2. alpha-D-Glucose 6-phosphate ketol-isomerase (G6PI), EC 5.3.1.9
   D-Glucose 6-phosphate <-> beta-D-glucose 6-phosphate  (cytosol)
   Genes: KQG_RS0105180

3. beta-D-Glucose 6-phosphate ketol-isomerase (G6PI3), EC 5.3.1.9
   beta-D-glucose 6-phosphate <-> D-Fructose 6-phosphate  (cytosol)
   Genes: KQG_RS0105180

4. Phosphofructokinase (PFK), EC 2.7.1.11
   ATP + D-Fructose 6-phosphate -> ADP + D-Fructose 1,6-bisphosphate + H+  (cytosol)
   Genes: KQG_RS0101755

5. Fructose-Bisphosphate Aldolase (FBA), EC 4.1.2.13
   D-Fructose 1,6-bisphosphate <-> Dihydroxyacetone phosphate + Glyceraldehyde 3-phosphate  (cytosol)
   Genes: KQG_RS0101440 or KQG_RS0103910

6. Triose-Phosphate Isomerase (TPI), EC 5.3.1.1
   Dihydroxyacetone phosphate <-> Glyceraldehyde 3-phosphate  (cytosol)
   Genes: KQG_RS0106455

7. Glyceraldehyde-3-Phosphate Dehydrogenase (GAPD), EC 1.2.1.12, 1.2.1.59
   Glyceraldehyde 3-phosphate + NAD+ + phosphate <-> 3-Phospho-D-glyceroyl phosphate + H+ + NADH  (cytosol)
   Genes: KQG_RS0104745 or KQG_RS0106445

8. Phosphoglycerate Kinase (PGK), EC 2.7.2.3
   3-Phospho-D-glycerate + ATP <-> 3-Phospho-D-glyceroyl phosphate + ADP  (cytosol)
   Genes: KQG_RS0106450

9. Fructose-Bisphosphatase (FBP), EC 3.1.3.11
   D-Fructose 1,6-bisphosphate + H2O -> D-Fructose 6-phosphate + phosphate  (cytosol)
   Genes: KQG_RS0104365

10. Glucose-6-Phosphate Isomerase (PGI), EC 5.3.1.9
   D-Glucose 6-phosphate <-> D-Fructose 6-phosphate  (cytosol)
   Genes: KQG_RS0105180

11. phosphoglucomutase (PGMT2), EC 5.4.2.2
   beta D-Glucose 1-phosphate <-> beta-D-glucose 6-phosphate  (cytosol)
   Genes: KQG_RS0108325

12. Phosphoglucomutase (PGMT), EC 5.4.2.2, 5.4.2.5, 5.4.2.8
   D-Glucose 1-phosphate <-> D-Glucose 6-phosphate  (cytosol)

13. Salicin 6 phosphate glucohydrolase (6PHBG2), EC 3.2.1.86
   H2O + Salicin 6-phosphate -> 2-(Hydroxymethyl)phenol + beta-D-glucose 6-phosphate  (cytosol)
   Genes: KQG_RS0113075 or KQG_RS0104930 or KQG_RS0111725 or KQG_RS0101485 or KQG_RS0105450 or KQG_RS0116465 or KQG_RS0104515 or KQG_RS0104025 or KQG_RS0107565 or KQG_RS0112620 or KQG_RS0109400 or KQG_RS0116835 or KQG_RS0115765 or KQG_RS0107375 or KQG_RS0112625 or KQG_RS0100875 or KQG_RS0110030

14. Arbutin 6-phosphate glucohydrolase (AB6PGH), EC 3.2.1.86
   Arbutin 6-phosphate + H2O -> D-Glucose 6-phosphate + Hydroquinone  (cytosol)
   Genes: KQG_RS0112625 or KQG_RS0112620 or KQG_RS0115765 or KQG_RS0116835 or KQG_RS0109400 or KQG_RS0107375 or KQG_RS0104515 or KQG_RS0107565 or KQG_RS0104025 or KQG_RS0110030 or KQG_RS0100875 or KQG_RS0111725 or KQG_RS0105450 or KQG_RS0101485 or KQG_RS0104930 or KQG_RS0113075 or KQG_RS0116465

15. Arbutin 6-phosphate glucohydrolase (AB6PGH2), EC 3.2.1.86
   Arbutin 6-phosphate + H2O -> beta-D-glucose 6-phosphate + Hydroquinone  (cytosol)
   Genes: KQG_RS0113075 or KQG_RS0111725 or KQG_RS0105450 or KQG_RS0101485 or KQG_RS0104930 or KQG_RS0116465 or KQG_RS0112620 or KQG_RS0115765 or KQG_RS0116835 or KQG_RS0107375 or KQG_RS0109400 or KQG_RS0104515 or KQG_RS0107565 or KQG_RS0104025 or KQG_RS0112625 or KQG_RS0100875 or KQG_RS0110030

16. Acetyl Coenzyme A Synthetase (ACS), EC 6.2.1.1
   Acetate + ATP + CoA -> Acetyl-CoA + AMP + Diphosphate  (cytosol)

17. pyruvate dehydrogenase (dihydrolipoamide) reversible (PDHbr), EC 2.3.1.12
   S-Acetyldihydrolipoamide + CoA <-> Acetyl-CoA + dihydrolipoamide  (cytosol)
   Genes: KQG_RS0117045

18. pyruvate dehydrogenase (dihydrolipoamide dehydrogenase) (PDHc), EC 1.8.1.4
   dihydrolipoamide + NAD+ -> H+ + lipoamide + NADH  (cytosol)
   Genes: KQG_RS0117050

19. alcohol dehydrogenase (ethanol) (ALCD2x), EC 1.1.1.1, 1.1.1.71
   Ethanol + NAD+ <-> Acetaldehyde + H+ + NADH  (cytosol)
   Genes: KQG_RS0100470 or KQG_RS0114185 or KQG_RS0105415 or KQG_RS0115205

20. Thiamin diphosphate carboxylase (THMPPC)
   Acetaldehyde + Thiamine diphosphate <-> Hydroxy ethyl Thiamin diphosphate  (cytosol)
   Genes: KQG_RS0101635

21. 6-phospho-beta-glucosidase (BGLA1), EC 3.2.1.86
   6-Phospho-beta-D-glucosyl-(1,4)-D-glucose + H2O -> D-Glucose 6-phosphate + D-glucose  (cytosol)
   Genes: KQG_RS0116465 or KQG_RS0113075 or KQG_RS0101485 or KQG_RS0105450 or KQG_RS0111725 or KQG_RS0104930 or KQG_RS0100875 or KQG_RS0110030 or KQG_RS0116835 or KQG_RS0115765 or KQG_RS0109400 or KQG_RS0107375 or KQG_RS0112620 or KQG_RS0107565 or KQG_RS0104025 or KQG_RS0104515 or KQG_RS0112625

22. Hexokinase (D-Glucose:ATP) (HEX1), EC 2.7.1.1, 2.7.1.2
   ATP + D-glucose -> ADP + D-Glucose 6-phosphate + H+  (cytosol)
   Genes: KQG_RS0112065

23. Enolase (ENO), EC 4.2.1.11
   D-Glycerate 2-phosphate <-> H2O + Phosphoenolpyruvate  (cytosol)
   Genes: KQG_RS0106465

24. Pyruvate Kinase (PYK), EC 2.7.1.40
   ADP + H+ + Phosphoenolpyruvate -> ATP + Pyruvate  (cytosol)
   Genes: KQG_RS0101760

25. L-Lactate Dehydrogenase (LDH_L), EC 1.1.1.27
   L-lactate + NAD+ <-> H+ + NADH + Pyruvate  (cytosol)
   Genes: KQG_RS0117055 or KQG_RS0114330 or KQG_RS0100880 or KQG_RS0115300

26. fructose-1-phosphate kinase (FRUK), EC 2.7.1.56
   ATP + D-Fructose 1-phosphate -> ADP + D-Fructose 1,6-bisphosphate + H+  (cytosol)
   Genes: KQG_RS0111025 and (KQG_RS0107510 or KQG_RS0116785)

27. ATPD-glucose 6-phosphotransferase (HEXb), EC 2.7.1.1
   ATP + beta D-glucose -> ADP + beta-D-glucose 6-phosphate + H+  (cytosol)
   Genes: KQG_RS0112065

28. Phosphofructokinase (PFK_2), EC 2.7.1.11
   ATP + D-Tagatose 6-phosphate -> ADP + H+ + D-Tagatose 1,6-biphosphate  (cytosol)
   Genes: ((KQG_RS0107510 or KQG_RS0116785) and KQG_RS0111025) or KQG_RS0101755

29. Phosphoglycerate Mutase (PGM), EC 5.4.2.1, 5.4.2.11, 5.4.2.12
   D-Glycerate 2-phosphate <-> 3-Phospho-D-glycerate  (cytosol)
   Genes: KQG_RS0105340 or KQG_RS0106460

Genes: KQG_RS0112625, KQG_RS0112620, KQG_RS0109400, KQG_RS0115765, KQG_RS0116835, KQG_RS0107375, KQG_RS0104515, KQG_RS0107565, KQG_RS0104025, KQG_RS0110030, KQG_RS0100875, KQG_RS0111725, KQG_RS0105450, KQG_RS0101485, KQG_RS0104930, KQG_RS0113075, KQG_RS0116465, KQG_RS0100470, KQG_RS0114185, KQG_RS0105415, KQG_RS0115205, KQG_RS0106465, KQG_RS0101440, KQG_RS0103910, KQG_RS0104365, KQG_RS0111025, KQG_RS0107510, KQG_RS0116785, KQG_RS0105180, KQG_RS0104745, KQG_RS0106445, KQG_RS0112065, KQG_RS0117055, KQG_RS0114330, KQG_RS0100880, KQG_RS0115300, KQG_RS0117045, KQG_RS0117050, KQG_RS0101755, KQG_RS0106450, KQG_RS0105340, KQG_RS0106460, KQG_RS0108325, KQG_RS0101760, KQG_RS0101635, KQG_RS0106455